Pathway: Virion - Herpesvirus - Manis javanica (Malayan pangolin)
KEGG pathway mjv03266
Organism: Manis javanica (Malayan pangolin) (Eukaryotes > Animals > Mammals > Pholidota)
Projected from a reference pathway through KEGG orthologs, so not all of it need apply to this organism.
Class: Genetic Information Processing > Information processing in viruses

Genes
- IDE (108398048): insulin-degrading enzyme isoform X1 [K01408; EC 3.4.24.56]
- TNFRSF14 (108397803): tumor necrosis factor receptor superfamily member 14 isoform X1 [K05152]
- NECTIN1 (108396064): nectin-1 [K06081]
- ITGA5 (108408507): integrin alpha-5 isoform X1 [K06484]
- ITGB3 (108401068): integrin beta-3 isoform X1 [K06493]
- NECTIN2 (108403922): nectin-2 [K06531]
- IGF2R (108409361): cation-independent mannose-6-phosphate receptor [K06564]
